FMN biosynthesis in Nesterenkonia sandarakina

Class: Cofactor biosynthesis. Proteins placed by automatic annotation (unreviewed entries).

Sub-pathway: FMN from riboflavin (ATP route)
Step 1 of 1: riboflavin kinase (EC 2.7.1.26); FAD synthase (EC 2.7.7.2). Genes: BCL67_108108 (A0A2T0YKB5)
  riboflavin + ATP = FMN + ADP + H(+) [RHEA:14357]
  FMN + ATP + H(+) = FAD + diphosphate [RHEA:17237]
